Gluconeogenesis in Pseudidiomarina insulisalsae

Class: Carbohydrate biosynthesis. Proteins placed by automatic annotation (unreviewed entries).

Member: pyruvate, water dikinase (EC 2.7.9.2). Genes: CWI71_07990 (A0A432YHD3)
  pyruvate + ATP + H2O = phosphoenolpyruvate + AMP + phosphate + 2 H(+) [RHEA:11364]
Member: glucose-6-phosphate isomerase (EC 5.3.1.9). Genes: pgi (CWI71_04095, A0A432YNP7)
  alpha-D-glucose 6-phosphate = beta-D-fructose 6-phosphate [RHEA:11816]
Member: triose-phosphate isomerase (EC 5.3.1.1). Genes: tpiA (CWI71_08345, A0A432YER0)
  D-glyceraldehyde 3-phosphate = dihydroxyacetone phosphate [RHEA:18585]
Member: phosphoenolpyruvate carboxykinase (ATP) (EC 4.1.1.49). Genes: pckA (CWI71_01875, A0A432YPJ2)
  oxaloacetate + ATP = phosphoenolpyruvate + ADP + CO2 [RHEA:18617]
